TRNA-queuosine biosynthesis in Thermus thermamylovorans

Class: tRNA modification. Proteins placed by automatic annotation (unreviewed entries).

Member: tRNA-guanosine(34) preQ1 transglycosylase (EC 2.4.2.29). Genes: tgt (ETP66_03525, A0A4Q9B6V8)
  7-aminomethyl-7-carbaguanine + guanosine(34) in tRNA = 7-aminomethyl-7-carbaguanosine(34) in tRNA + guanine [RHEA:24104]
Member: S-adenosylmethionine:tRNA ribosyltransferase-isomerase (EC 2.4.99.17). Genes: queA (ETP66_00715, A0A4Q9B6N7)
  7-aminomethyl-7-carbaguanosine(34) in tRNA + S-adenosyl-L-methionine = epoxyqueuosine(34) in tRNA + adenine + L-methionine + 2 H(+) [RHEA:32155]
